Glycerol degradation via glycerol kinase pathway in Iningainema tapete BLCC-T55

Class: Polyol metabolism. Proteins placed by automatic annotation (unreviewed entries).

Sub-pathway: sn-glycerol 3-phosphate from glycerol
Step 1 of 1: glycerol kinase (EC 2.7.1.30). Genes: glpK (ICL16_39015, A0A8J6XKI1)
  glycerol + ATP = sn-glycerol 3-phosphate + ADP + H(+) [RHEA:21644]
